Pathway: Carbon fixation in photosynthetic organisms - Thermococcus gorgonarius
KEGG pathway tgg00710
Organism: Thermococcus gorgonarius (Prokaryotes > Archaea > Methanobacteriota > Thermococcus)
Genes are placed on KEGG's reference pathway by orthology. The organism may not use every step.
Class: Metabolism > Energy metabolism

## Reactions
CO2 + D-Ribulose 1,5-bisphosphate => 3-Phospho-D-glycerate. D-Ribulose 1,5-bisphosphate + CO2 + H2O <=> 2 3-Phospho-D-glycerate (R00024, EC 4.1.1.39). Catalysed by ribulose-bisphosphate carboxylase large chain: A3K92_07015.
3-Phospho-D-glycerate => 3-Phospho-D-glyceroyl phosphate. ATP + 3-Phospho-D-glycerate <=> ADP + 3-Phospho-D-glyceroyl phosphate (R01512, EC 2.7.2.3). Catalysed by phosphoglycerate kinase: A3K92_04745.
3-Phospho-D-glyceroyl phosphate => D-Glyceraldehyde 3-phosphate. D-Glyceraldehyde 3-phosphate + Orthophosphate + NAD+ <=> 3-Phospho-D-glyceroyl phosphate + NADH + H+ (R01061, EC 1.2.1.59). Catalysed by glyceraldehyde-3-phosphate dehydrogenase (NAD(P)+) (phosphorylating): A3K92_02135.
3-Phospho-D-glyceroyl phosphate => D-Glyceraldehyde 3-phosphate. D-Glyceraldehyde 3-phosphate + Orthophosphate + NADP+ <=> 3-Phospho-D-glyceroyl phosphate + NADPH + H+ (R01063, EC 1.2.1.59). Catalysed by glyceraldehyde-3-phosphate dehydrogenase (NAD(P)+) (phosphorylating): A3K92_02135.
D-Glyceraldehyde 3-phosphate <=> Glycerone phosphate (R01015, EC 5.3.1.1). Catalysed by triosephosphate isomerase (TIM): A3K92_07755.
D-Glyceraldehyde 3-phosphate + Glycerone phosphate => D-Fructose 1,6-bisphosphate. D-Fructose 1,6-bisphosphate <=> Glycerone phosphate + D-Glyceraldehyde 3-phosphate (R01068, EC 4.1.2.13). Catalysed by fructose-bisphosphate aldolase, class I: A3K92_05130.
D-Erythrose 4-phosphate + Glycerone phosphate => Sedoheptulose 1,7-bisphosphate. Sedoheptulose 1,7-bisphosphate <=> Glycerone phosphate + D-Erythrose 4-phosphate (R01829, EC 4.1.2.13). Catalysed by fructose-bisphosphate aldolase, class I: A3K92_05130.
D-Ribose 5-phosphate <=> D-Ribulose 5-phosphate (R01056, EC 5.3.1.6). Catalysed by ribose 5-phosphate isomerase A: A3K92_01270.
